Pentose and glucuronate interconversion in Micromonospora avicenniae

Class: Carbohydrate metabolism. Proteins placed by automatic annotation (unreviewed entries).

Member: glucuronate isomerase (EC 5.3.1.12). Genes: SAMN05444858_12125 (A0A1N7E6N0)
  D-glucuronate = D-fructuronate [RHEA:13049]
